Organism: Mus musculus (translated from human by orthology)

Regulation collected from pathway and interaction resources:
Lck (Proto-oncogene tyrosine-protein kinase LCK) acts on [this gene product] [PhosphoSite, REACH, Sparser, iPTMnet; PMID 22048771, 23847619]
Src (Proto-oncogene tyrosine-protein kinase Src) activates [this gene product] [HPRD, PhosphoPoint, PhosphoSite, RLIMS-P, SIGNOR, Sparser, iPTMnet; PMID 15122338, 17700527]
Signalling regulators without a cited paper, each activates [this gene product]: Nfatc2 [Wang]
Foxo1 (Forkhead box protein O1) induces transcription of [this gene product] [ExTRI, NTNU.Curated; PMID 22890845]
Foxp3 (Forkhead box protein P3) regulates transcription of [this gene product] [HTRIdb; PMID 20554955]
Phosphorylation at Tyr336 by Lck [PhosphoSite, REACH, Sparser; PMID 22048771, 23847619]; Src [PhosphoSite, RLIMS-P, SIGNOR, Sparser; PMID 17700527]

Target: Dgka
Identifier: O88673
Protein name: Diacylglycerol kinase alpha